Pathway: Ascorbate and aldarate metabolism - Haemaphysalis longicornis (longhorned tick)
KEGG pathway hlg00053
Organism: Haemaphysalis longicornis (longhorned tick) (Eukaryotes > Animals > other Arthropods > Chelicerates)
Projected from a reference pathway through KEGG orthologs, so not all of it need apply to this organism.
Only part of this genome's gene assignments is listed here.
Class: Metabolism > Carbohydrate metabolism

## Reactions
* UDP-glucose => UDP-glucuronate. UDP-glucose + H2O + 2 NAD+ <=> UDP-glucuronate + 2 NADH + 2 H+ (R00286, EC 1.1.1.22). Catalysed by UDPglucose 6-dehydrogenase: Sgl (144174451).
